RNA processing > RNA decay > exosome complex > associated co-factors > Nuclear Exosome Targeting (NEXT) activation complex > MTR4/HEN2 ATP-dependent RNA helicase
Chondrus crispus, MapMan bin assignment (Mercator4 X4, Ensembl Plants 39)

Identifier: 16.8.1.2.3.1
Parent bin: RNA processing > RNA decay > exosome complex > associated co-factors > Nuclear Exosome Targeting (NEXT) activation complex

Genes assigned to this bin (2):
- CHC_T00010115001 (superkiller viralicidic activity 2-like W)
- CHC_T00010189001 (superkiller viralicidic activity 2-like 2, putative)
